Organism: Tardiphaga robiniae. Proteins placed by automatic annotation (unreviewed entries).

Sub-pathway: 2-amino-4-hydroxy-6-hydroxymethyl-7,8-dihydropteridine diphosphate from 7,8-dihydroneopterin triphosphate
Step 3 of 4: dihydroneopterin aldolase (EC 4.1.2.25). Genes: A4A58_28965 (A0A163YW20)
  7,8-dihydroneopterin = 6-hydroxymethyl-7,8-dihydropterin + glycolaldehyde [RHEA:10540]

Sub-pathway: 7,8-dihydrofolate from 2-amino-4-hydroxy-6-hydroxymethyl-7,8-dihydropteridine diphosphate and 4-aminobenzoate
Step 1 of 2: dihydropteroate synthase (EC 2.5.1.15). Genes: A4A58_28960 (A0A163YVZ7)
  (7,8-dihydropterin-6-yl)methyl diphosphate + 4-aminobenzoate = 7,8-dihydropteroate + diphosphate [RHEA:19949]
Step 2 of 2: tetrahydrofolate synthase (EC 6.3.2.17); dihydrofolate synthase (EC 6.3.2.12). Genes: A4A58_27665 (A0A163Z248), A4A58_05575 (A0A164B6R5)
  (6S)-5,6,7,8-tetrahydrofolyl-(gamma-L-Glu)(n) + L-glutamate + ATP = (6S)-5,6,7,8-tetrahydrofolyl-(gamma-L-Glu)(n+1) + ADP + phosphate + H(+) [RHEA:10580]
  7,8-dihydropteroate + L-glutamate + ATP = 7,8-dihydrofolate + ADP + phosphate + H(+) [RHEA:23584]
  10-formyltetrahydrofolyl-(gamma-L-Glu)(n) + L-glutamate + ATP = 10-formyltetrahydrofolyl-(gamma-L-Glu)(n+1) + ADP + phosphate + H(+) [RHEA:51904]
  (6R)-5,10-methylenetetrahydrofolyl-(gamma-L-Glu)(n) + L-glutamate + ATP = (6R)-5,10-methylenetetrahydrofolyl-(gamma-L-Glu)(n+1) + ADP + phosphate + H(+) [RHEA:51912]

Sub-pathway: 5,6,7,8-tetrahydrofolate from 7,8-dihydrofolate
Step 1 of 1: dihydrofolate reductase (EC 1.5.1.3). Genes: A4A58_28245 (A0A163YZ35)
  (6S)-5,6,7,8-tetrahydrofolate + NADP(+) = 7,8-dihydrofolate + NADPH + H(+) [RHEA:15009]

Not placed at a step:
Other members. Genes: A4A58_28970 (A0A163YW51)

Pathway: tetrahydrofolate biosynthesis (cofactor biosynthesis) in Tardiphaga robiniae.
